L-methionine biosynthesis via salvage pathway in Bacillus cereus

Class: Amino-acid biosynthesis. Proteins placed by automatic annotation (unreviewed entries).

Other members. Genes: 332a (O05718)
